A KEGG organism pathway
Organism: Acinetobacter portensis (Prokaryotes > Bacteria > other Gammaproteobacteria > Acinetobacter)
Genes are placed on KEGG's reference pathway by orthology. The organism may not use every step.

## Genes
* rpoD (MZO21_09285): RNA polymerase sigma factor RpoD [K03086]
* MZO21_02705: RNA polymerase factor sigma-54 [K03092]

The pathway described above: Flagellar assembly - Acinetobacter portensis
KEGG pathway apot02040
Class: Cellular Processes > Cell motility
